NAD(+) biosynthesis in Putridiphycobacter roseus

Class: Cofactor biosynthesis. Proteins placed by automatic annotation (unreviewed entries).

Sub-pathway: iminoaspartate from L-aspartate (oxidase route)
Step 1 of 1: L-aspartate oxidase (EC 1.4.3.16). Genes: nadB (DNU06_14310, A0A2W1MWB2)
  L-aspartate + O2 = iminosuccinate + H2O2 [RHEA:25876]

Sub-pathway: quinolinate from L-kynurenine
Step 1 of 3: kynurenine 3-monooxygenase (EC 1.14.13.9). Genes: kmo (DNU06_03365, A0A2W1NTA5)
  L-kynurenine + NADPH + O2 + H(+) = 3-hydroxy-L-kynurenine + NADP(+) + H2O [RHEA:20545]
Step 2 of 3: kynureninase (EC 3.7.1.3). Genes: kynU (DNU06_10380, A0A2W1MY93)
  L-kynurenine + H2O = anthranilate + L-alanine + H(+) [RHEA:16813]
  3-hydroxy-L-kynurenine + H2O = 3-hydroxyanthranilate + L-alanine + H(+) [RHEA:25143]
Step 3 of 3: 3-hydroxyanthranilate 3,4-dioxygenase (EC 1.13.11.6). Genes: nbaC (DNU06_03370, A0A2W1NTK1)
  3-hydroxyanthranilate + O2 = (2Z,4Z)-2-amino-3-carboxymuconate 6-semialdehyde [RHEA:17953]

Sub-pathway: quinolinate from iminoaspartate
Step 1 of 1: quinolinate synthase (EC 2.5.1.72). Genes: nadA (DNU06_14305, A0A2W1NDI4)
  iminosuccinate + dihydroxyacetone phosphate = quinolinate + phosphate + 2 H2O + H(+) [RHEA:25888]

Sub-pathway: nicotinate D-ribonucleotide from quinolinate
Step 1 of 1: nicotinate-nucleotide diphosphorylase (carboxylating) (EC 2.4.2.19). Genes: nadC (DNU06_00070, A0A2W1NJX9)
  nicotinate beta-D-ribonucleotide + CO2 + diphosphate = quinolinate + 5-phospho-alpha-D-ribose 1-diphosphate + 2 H(+) [RHEA:12733]

Sub-pathway: deamido-NAD(+) from nicotinate D-ribonucleotide
Step 1 of 1: nicotinate-nucleotide adenylyltransferase (EC 2.7.7.18). Genes: nadD (DNU06_12410, A0A2W1N163)
  nicotinate beta-D-ribonucleotide + ATP + H(+) = deamido-NAD(+) + diphosphate [RHEA:22860]

Sub-pathway: NAD(+) from deamido-NAD(+) (ammonia route)
Step 1 of 1: NAD(+) synthase (EC 6.3.1.5). Genes: nadE (DNU06_12945, A0A2W1MWG1)
  deamido-NAD(+) + NH4(+) + ATP = AMP + diphosphate + NAD(+) + H(+) [RHEA:21188]
